Pathway: Propanoate metabolism - Sporomusa carbonis
KEGG pathway scao00640
Organism: Sporomusa carbonis (Prokaryotes > Bacteria > other Bacillota > Sporomusa)
Derived from the reference map by orthology, which does not show that the pathway is active here.
Class: Metabolism > Carbohydrate metabolism

## Propanoyl-CoA metabolism, propanoyl-CoA => succinyl-CoA (module M00741, partly present)
(1) Propanoyl-CoA => (S)-Methylmalonyl-CoA. Reaction R01859. No gene is listed for this step.
(2) (S)-Methylmalonyl-CoA <=> (R)-Methylmalonyl-CoA. (R)-Methylmalonyl-CoA <=> (S)-Methylmalonyl-CoA (R02765, EC 5.1.99.1). Catalysed by methylmalonyl-CoA/ethylmalonyl-CoA epimerase: epi_2 (SCACP_06550), epi_3 (SCACP_13310).
(3) (R)-Methylmalonyl-CoA <=> Succinyl-CoA (R00833, EC 5.4.99.2). Catalysed by methylmalonyl-CoA mutase, N-terminal domain: bhbA_1 (SCACP_06520), bhbA_2 (SCACP_13280); methylmalonyl-CoA mutase, C-terminal domain: scpA_1 (SCACP_06530), scpA_2 (SCACP_13290).

## Further reactions
* Propanoyl-CoA <=> Propenoyl-CoA. Electron-transferring flavoprotein + Propanoyl-CoA <=> Reduced electron-transferring flavoprotein + Propenoyl-CoA (R04432, EC 1.3.8.1). Catalysed by butyryl-CoA dehydrogenase: SCACP_00240, SCACP_33740, SCACP_35620.
* Propanoyl-CoA <=> Propionyladenylate. Propionyladenylate + CoA <=> AMP + Propanoyl-CoA (R00926, EC 6.2.1.1). Catalysed by acetyl-CoA synthetase: acsA (SCACP_09770).
* Propionyladenylate <=> Propanoate. ATP + Propanoate <=> Diphosphate + Propionyladenylate (R01354, EC 6.2.1.1). Catalysed by acetyl-CoA synthetase: acsA.
* Propanoyl-CoA => 2-Oxobutanoate. 2 Oxidized ferredoxin + 2-Oxobutanoate + CoA <=> 2 Reduced ferredoxin + Propanoyl-CoA + CO2 + 2 H+ (R01199, EC 1.2.7.1). Catalysed by pyruvate ferredoxin oxidoreductase alpha subunit: porA (SCACP_34090); pyruvate ferredoxin oxidoreductase beta subunit: SCACP_34080; pyruvate ferredoxin oxidoreductase delta subunit: SCACP_10020, napF_3 (SCACP_34100); pyruvate ferredoxin oxidoreductase gamma subunit: padE_2 (SCACP_34110).
* Propanoyl phosphate <=> Propanoyl-CoA. Propanoyl-CoA + Orthophosphate <=> Propanoyl phosphate + CoA (R00921, EC 2.3.1.8). Catalysed by putative phosphotransacetylase: pduL_1 (SCACP_07730), pduL_2 (SCACP_17540).
* Enzyme N6-(dihydrolipoyl)lysine => Enzyme N6-(lipoyl)lysine. Enzyme N6-(dihydrolipoyl)lysine + NAD+ <=> Enzyme N6-(lipoyl)lysine + NADH + H+ (R07618, EC 1.8.1.4). Catalysed by dihydrolipoyl dehydrogenase: sthA (SCACP_09160), pdhD (SCACP_24360), lpd (SCACP_38760).
* Propanoate <=> Propanoyl-CoA. Acetyl-CoA + Propanoate <=> Acetate + Propanoyl-CoA (R00928, EC 2.8.3.1). Catalysed by propionate CoA-transferase: carA_1 (SCACP_00260), carA_2 (SCACP_00450), carA_3 (SCACP_00640), carA_4 (SCACP_05730).
* Propanoate <=> Propanoyl phosphate. ATP + Propanoate <=> ADP + Propanoyl phosphate (R01353, EC 2.7.2.1). Catalysed by acetate kinase: ackA (SCACP_15530).
* beta-Alanine <=> 3-Oxopropanoate. beta-Alanine + 2-Oxoglutarate <=> 3-Oxopropanoate + L-Glutamate (R00908, EC 2.6.1.19). Catalysed by 4-aminobutyrate aminotransferase: argD_2 (SCACP_22660).
* Acetyl-CoA => Malonyl-CoA. ATP + Acetyl-CoA + HCO3- <=> ADP + Orthophosphate + Malonyl-CoA (R00742, EC 6.4.1.2). Catalysed by acetyl-CoA carboxylase, biotin carboxylase subunit: accC_1 (SCACP_31010), accC_2 (SCACP_34880); acetyl-CoA carboxylase biotin carboxyl carrier protein: accB (SCACP_34910).
* Glycerone phosphate => Methylglyoxal. Glycerone phosphate <=> Methylglyoxal + Orthophosphate (R01016, EC 4.2.3.3). Catalysed by methylglyoxal synthase: mgsA (SCACP_39360).
* Hydroxyacetone => Propane-1,2-diol. Propane-1,2-diol + NAD+ <=> Hydroxyacetone + NADH + H+ (R10717, EC 1.1.1.6). Catalysed by glycerol dehydrogenase: dhaD (SCACP_11920).
* (S)-Lactaldehyde <=> Methylglyoxal. (S)-Lactaldehyde + NAD+ <=> Methylglyoxal + NADH + H+ (R10715, EC 1.1.1.6). Catalysed by glycerol dehydrogenase: dhaD.
* Propane-1,2-diol => Propanal. Propane-1,2-diol <=> Propanal + H2O (R02376, EC 4.2.1.28). Catalysed by propanediol dehydratase large subunit: dhaB (SCACP_07660); propanediol dehydratase medium subunit: pduD (SCACP_07670); propanediol dehydratase small subunit: pduE (SCACP_07680).
* Propanal => Propanoyl-CoA. Propanal + NAD+ + CoA <=> Propanoyl-CoA + NADH + H+ (R09097, EC 1.2.1.87). Catalysed by propionaldehyde dehydrogenase: adhE (SCACP_07760).
* (S)-Lactate <=> Lactoyl-CoA. Lactoyl-CoA + Propanoate <=> (S)-Lactate + Propanoyl-CoA (R01449, EC 2.8.3.1). Catalysed by propionate CoA-transferase: carA_1, carA_2, carA_3, carA_4.
